Molybdopterin biosynthesis in Macrococcus lamae

Class: Cofactor biosynthesis. Proteins placed by automatic annotation (unreviewed entries).

Member: molybdopterin molybdotransferase (EC 2.10.1.1). Genes: ERX29_01955 (A0A4V3BFE5)
  adenylyl-molybdopterin + molybdate = Mo-molybdopterin + AMP + H(+) [RHEA:35047]
Member: GTP 3',8-cyclase (EC 4.1.99.22). Genes: moaA (ERX29_01980, A0A4R6BXE8)
  GTP + AH2 + S-adenosyl-L-methionine = (8S)-3',8-cyclo-7,8-dihydroguanosine 5'-triphosphate + 5'-deoxyadenosine + L-methionine + A + H(+) [RHEA:49576]
Member: cyclic pyranopterin monophosphate synthase (EC 4.6.1.17). Genes: moaC (ERX29_01950, A0A4R6BWN7)
  (8S)-3',8-cyclo-7,8-dihydroguanosine 5'-triphosphate = cyclic pyranopterin phosphate + diphosphate [RHEA:49580]
Other members. Genes: ERX29_01945 (A0A4R6BWS2), moaD (ERX29_01970, A0A4R6BX30)
